Bacterial cellulose biosynthesis in Aurantimonas aggregata

Class: Glycan metabolism. Proteins placed by automatic annotation (unreviewed entries).

Member: cellulose synthase (UDP-forming) (EC 2.4.1.12). Genes: bcsA (GTW51_08460, A0A6L9MGI7)
  [(1->4)-beta-D-glucosyl](n) + UDP-alpha-D-glucose = [(1->4)-beta-D-glucosyl](n+1) + UDP + H(+) [RHEA:19929]
Other members. Genes: GTW51_08455 (A0A6L9MG96)
